Organism: Secale cereale
Source: MapMan bin assignment (PLAZA 5.0)

Genes assigned to this bin (1):
- GWHGASIY039565

MapMan bin: RNA processing > pre-mRNA splicing > U2-type-intron-specific major spliceosome > U2 small nuclear ribonucleoprotein particle (snRNP) > pre-mRNA splicing factor (SPF30)
Identifier: 16.2.1.2.6
Parent bin: RNA processing > pre-mRNA splicing > U2-type-intron-specific major spliceosome > U2 small nuclear ribonucleoprotein particle (snRNP)
